Protoporphyrin-IX biosynthesis in Phialophora macrospora

Class: Porphyrin-containing compound metabolism. Proteins placed by automatic annotation (unreviewed entries).

Sub-pathway: 5-aminolevulinate from glycine
Step 1 of 1: 5-aminolevulinate synthase (EC 2.3.1.37). Genes: PV04_03245 (A0A0D2E9R3)
  succinyl-CoA + glycine + H(+) = 5-aminolevulinate + CO2 + CoA [RHEA:12921]

Sub-pathway: coproporphyrinogen-III from 5-aminolevulinate
Step 1 of 4: porphobilinogen synthase (EC 4.2.1.24). Genes: PV04_06155 (A0A0D2FFM6)
  2 5-aminolevulinate = porphobilinogen + 2 H2O + H(+) [RHEA:24064]
Step 4 of 4: uroporphyrinogen decarboxylase (EC 4.1.1.37). Genes: PV04_10679 (A0A0D2DJL3)
  uroporphyrinogen III + 4 H(+) = coproporphyrinogen III + 4 CO2 [RHEA:19865]
  uroporphyrinogen I + 4 H(+) = coproporphyrinogen I + 4 CO2 [RHEA:31239]

Sub-pathway: protoporphyrin-IX from protoporphyrinogen-IX
Step 1 of 1: protoporphyrinogen oxidase (EC 1.3.3.4). Genes: PV04_10111 (A0A0D2FT56)
  protoporphyrinogen IX + 3 O2 = protoporphyrin IX + 3 H2O2 [RHEA:25576]

Not placed at a step:
Other members. Genes: PV04_01152 (A0A0D2D621), PV04_05219 (A0A0D2FMG5), PV04_09522 (A0A0D2FXF8)
